External stimuli response > toxic compounds > arsenic
Dioscorea dumetorum, MapMan bin assignment (PLAZA 5.0)

Identifier: 26.7.2
Parent bin: External stimuli response > toxic compounds
Child terms with annotated genes: External stimuli response > toxic compounds > arsenic > arsenate reductase (ACR2) (1); External stimuli response > toxic compounds > arsenic > arsenate reductase (HAC) (3); External stimuli response > toxic compounds > arsenic > glutathione-mediated detoxification (3); External stimuli response > toxic compounds > arsenic > vacuolar sequestration (2)

External stimuli response > toxic compounds > arsenic > arsenate reductase (ACR2) (1):
- DDU148G0009

External stimuli response > toxic compounds > arsenic > arsenate reductase (HAC) (3):
- DDU002G0353
- DDU689G0470
- DDU909G0012

External stimuli response > toxic compounds > arsenic > glutathione-mediated detoxification (3):
DDU088G0084 DDU256G0603 DDU610G0010

External stimuli response > toxic compounds > arsenic > vacuolar sequestration (2):
DDU272G0365, DDU693G0310
